Path2Models BMID000000141455: Caprolactam degradation
Organism: Apis mellifera
1 reaction and 2 genes.
The model assigns no subsystems; reactions are grouped by the KEGG pathway of their KEGG reaction, so a group may be only a fragment of its pathway. Arrows are two-way because the pipeline did not curate directions.

reaction | equation | compartment | EC | gene rule | PMID
(3S)-3-hydroxyacyl-CoA hydro-lyase | H2O + 2,3-didehydroadipoyl-CoA <-> 3-hydroxyadipyl-CoA | intracellular | 4.2.1.17 | Echs1 or Mtpalpha | -